Organism: Methylobacterium oryzae CBMB20. Proteins placed by automatic annotation (unreviewed entries).

Sub-pathway: dTMP from thymine
Step 1 of 2: thymidine phosphorylase (EC 2.4.2.4); pyrimidine-nucleoside phosphorylase (EC 2.4.2.2). Genes: deoA (MOC_4478, A0A089P2E0)
  thymidine + phosphate = 2-deoxy-alpha-D-ribose 1-phosphate + thymine [RHEA:16037]

Pathway: dTMP biosynthesis via salvage pathway (pyrimidine metabolism) in Methylobacterium oryzae CBMB20.
